Organism: Clostridium taeniosporum. Proteins placed by automatic annotation (unreviewed entries).

Sub-pathway: dimethylallyl diphosphate from (2E)-4-hydroxy-3-methylbutenyl diphosphate
Step 1 of 1: 4-hydroxy-3-methylbut-2-enyl diphosphate reductase (EC 1.17.7.4). Genes: ispH (BGI42_07640, A0A1D7XJU9)
  dimethylallyl diphosphate + 2 oxidized [2Fe-2S]-[ferredoxin] + H2O = (2E)-4-hydroxy-3-methylbut-2-enyl diphosphate + 2 reduced [2Fe-2S]-[ferredoxin] + 2 H(+) [RHEA:24825]
  isopentenyl diphosphate + 2 oxidized [2Fe-2S]-[ferredoxin] + H2O = (2E)-4-hydroxy-3-methylbut-2-enyl diphosphate + 2 reduced [2Fe-2S]-[ferredoxin] + 2 H(+) [RHEA:24488]

Pathway: dimethylallyl diphosphate biosynthesis (isoprenoid biosynthesis) in Clostridium taeniosporum.
